Regulation of seed size

Organism: Lupinus angustifolius
Source: Plant Reactome R-LAN-9035605

Inferred computationally, by protein orthology, from the curated rice pathway; names of forms and residue numbers follow that pathway's proteins.

Parent pathway: Seed development
Sub-pathways:
- Brassinosteroid signaling
- Auxin signalling

Steps (the source gives no order; links and order are inferred where one step's product is used by another):

Step 1: Localization of GRF4
Reaction: Homologues of GRF4 [cytosol] -> Homologues of GRF4 [nucleoplasm]
Where:
  Homologues of GRF4 = any of LOC109355582, LOC109350532
Followed by: step 2

Step 2: GRF4 and GIF1 (Transcription factor:coactivator) complex formation
Reaction: Homologues of GRF4 + Homologues of GIF1 -> GRF4:GIF1
Compartment: nucleoplasm
Where:
  Homologues of GIF1 = any of LOC109353424, LOC109328945, LOC109345403
  GRF4:GIF1 = complex of Homologues of GRF4, Homologues of GIF1

Step 3: Localization of SPL13
Reaction: Homologues of SPL13 [cytosol] -> Homologues of SPL13 [nucleoplasm]
Where:
  Homologues of SPL13 = any of LOC109345599, LOC109334115, LOC109334144, LOC109352854

Step 4: Localization of GRF6
Reaction: Homologues of GRF6 [cytosol] -> Homologues of GRF6 [nucleoplasm]
Where:
  Homologues of GRF6 = any of LOC109325728, LOC109343228, LOC109328461

Members (sub-pathways included) (159): LOC109325168, LOC109325372, LOC109325411, LOC109325497, LOC109325728, LOC109326149, LOC109326450, LOC109326695, LOC109326855, LOC109326879, LOC109328095, LOC109328188, LOC109328350, LOC109328422, LOC109328433, LOC109328461, LOC109328945, LOC109329724, LOC109329880, LOC109330137, LOC109331429, LOC109331457, LOC109331704, LOC109332319, LOC109333178, LOC109333179, LOC109333392, LOC109333698, LOC109334036, LOC109334115, LOC109334144, LOC109334229, LOC109334383, LOC109334541, LOC109334902, LOC109335999, LOC109336034, LOC109336218, LOC109336319, LOC109336465, LOC109336521, LOC109336610, LOC109336925, LOC109337555, LOC109337613, LOC109337843, LOC109338081, LOC109338485, LOC109338855, LOC109339360, LOC109339502, LOC109339536, LOC109339714, LOC109339770, LOC109340762, LOC109341257, LOC109342673, LOC109342750, LOC109342798, LOC109342882, LOC109342893, LOC109343148, LOC109343228, LOC109343305, LOC109343508, LOC109343933, LOC109343967, LOC109344143, LOC109344262, LOC109344263, LOC109344297, LOC109344370, LOC109344725, LOC109345221, LOC109345250, LOC109345388, LOC109345403, LOC109345593, LOC109345599, LOC109345832, LOC109345978, LOC109346210, LOC109347823, LOC109347844, LOC109348092, LOC109348093, LOC109348260, LOC109348679, LOC109349241, LOC109349583, LOC109349677, LOC109349974, LOC109350532, LOC109351237, LOC109351246, LOC109351354, LOC109351750, LOC109351871, LOC109352329, LOC109352349, LOC109352854, LOC109353220, LOC109353346, LOC109353424, LOC109353882, LOC109353954, LOC109354089, LOC109354595, LOC109354701, LOC109354771, LOC109354899, LOC109355244, LOC109355320, LOC109355497, LOC109355579, LOC109355582, LOC109356523, LOC109356551, LOC109356555, LOC109356721, LOC109357004, LOC109357033, LOC109357103, LOC109357228, LOC109357395, LOC109357619, LOC109358202, LOC109358261, LOC109358271, LOC109358272, LOC109358650, LOC109358725, LOC109358747, LOC109358881, LOC109359429, LOC109359887, LOC109360346, LOC109360380, LOC109360634, LOC109360981, LOC109361130, LOC109361721, LOC109362253, LOC109362482, LOC109362682, LOC109362740, LOC109362844, TanjilG_05003, TanjilG_06259, TanjilG_11079, TanjilG_13113, TanjilG_16786, TanjilG_20766, TanjilG_24244, TanjilG_25694, TanjilG_26497, TanjilG_27961, TanjilG_29121, TanjilG_32618